Organism: Paenibacillus tianmuensis. Proteins placed by automatic annotation (unreviewed entries).

Sub-pathway: phosphatidylglycerol from CDP-diacylglycerol
Step 1 of 2: CDP-diacylglycerol--glycerol-3-phosphate 1-phosphatidyltransferase (EC 2.7.8.5). Genes: SAMN04487970_1006133 (A0A1G4QC43)
  a CDP-1,2-diacyl-sn-glycerol + sn-glycerol 3-phosphate = a 1,2-diacyl-sn-glycero-3-phospho-(1'-sn-glycero-3'-phosphate) + CMP + H(+) [RHEA:12593]

Not placed at a step:
Other members. Genes: SAMN04487970_101769 (A0A1G4RNY6)

Pathway: phosphatidylglycerol biosynthesis (phospholipid metabolism) in Paenibacillus tianmuensis.
